Coenzyme metabolism > NAD/NADP biosynthesis > Preiss-Handler salvage pathway > nicotinate phosphoribosyltransferase (NAPRT)
Spirodela polyrhiza, MapMan bin assignment (MapMan store resource 545)

Identifier: 7.9.2.2
Parent bin: Coenzyme metabolism > NAD/NADP biosynthesis > Preiss-Handler salvage pathway

Genes assigned to this bin (1):
- spipo13g0008800
